Hopanoid biosynthesis in Acetobacter nitrogenifigens DSM 23921 = NBRC 105050

Class: Secondary metabolite biosynthesis. Proteins placed by automatic annotation (unreviewed entries).

Other members. Genes: ANI02nite_16460 (A0A511XA07)
